Organism: Paenibacillus agri. Proteins placed by automatic annotation (unreviewed entries).

Sub-pathway: (4-hydroxyphenyl)pyruvate from prephenate (NAD(+) route)
Step 1 of 1: prephenate dehydrogenase (EC 1.3.1.12). Genes: HPT30_23225 (A0A850EZL1)
  prephenate + NAD(+) = 3-(4-hydroxyphenyl)pyruvate + CO2 + NADH [RHEA:13869]

Pathway: L-tyrosine biosynthesis (amino-acid biosynthesis) in Paenibacillus agri.
